Organism: Homo sapiens
Evidence: text mining, prediction, high-throughput screens or automatic expansion of pathway diagrams; not curated as such by hand

Text-mined or predicted regulation:
NR5A1 (Steroidogenic factor 1) induces transcription of [this gene product] [ExTRI, TFactS, DoRothEA confidence D; PMID 10628748, 12732619, 12861022, 22734036, 23326390]
WT1 (Wilms tumor protein) induces transcription of [this gene product] [ExTRI; PMID 23326390, 8544844, 8701090]
LEF1 (Lymphoid enhancer-binding factor 1) induces transcription of [this gene product] [TFactS, DoRothEA confidence D; PMID 12732619, 12861022]
TCF7L2 (Transcription factor 7-like 2) induces transcription of [this gene product] [TFactS, DoRothEA confidence D; PMID 12732619, 12861022]
DNMT3A (DNA (cytosine-5)-methyltransferase 3A) induces transcription of [this gene product] [ExTRI; PMID 22865368]
GATA6 (Transcription factor GATA-6) induces transcription of [this gene product] [ExTRI; PMID 12533404]
HIF1A (Hypoxia-inducible factor 1-alpha) regulates transcription of [this gene product] [HTRIdb, PAZAR, DoRothEA confidence D; PMID 19828020]
TFAP2A (Transcription factor AP-2-alpha) induces transcription of [this gene product] [ExTRI; PMID 21659426]
Transcription factors without a cited paper, each regulates transcription of [this gene product]: CTCF, EGR1, ESR1, GATA3, HNF4A, TFAP2C [PAZAR, DoRothEA confidence D]; FOXA1 [ENCODE-proximal, PAZAR, DoRothEA confidence D]; FOXA2 [ENCODE-proximal]

Target: INHA
Identifier: P05111
Protein name: Inhibin alpha chain